One subsystem of EMBL GEMs Sphingobium faniae CGMCC 1 7749, a genome-scale metabolic model of Sphingobium faniae CGMCC 1 7749: 97 reactions and 32 genes.
The model file names no subsystems; reactions are grouped by the subsystem or pathway that their identifiers have in BiGG, VMH, KEGG or MetaCyc, so a group may be only a fragment of its pathway.

- 2-Acyl-sn-glycero-3-phosphoethanolamine (n-C12:0) [periplasm] => 2-Acyl-sn-glycero-3-phosphoethanolamine (n-C12:0) [cytosol]. 2-Acyl-sn-glycero-3-phosphoethanolamine (n-C12:0) transporter via facilitated diffusion (periplasm), no gene assigned.
- 2-Acyl-sn-glycero-3-phosphoethanolamine (n-C14:0) [periplasm] => 2-Acyl-sn-glycero-3-phosphoethanolamine (n-C14:0) [cytosol]. 2-Acyl-sn-glycero-3-phosphoethanolamine (n-C14:0) transporter via facilitated diffusion (periplasm), no gene assigned.
- 2-Acyl-sn-glycero-3-phosphoethanolamine (n-C14:1) [periplasm] => 2-Acyl-sn-glycero-3-phosphoethanolamine (n-C14:1) [cytosol]. 2-Acyl-sn-glycero-3-phosphoethanolamine (n-C14:1) transporter via facilitated diffusion (periplasm), no gene assigned.
- 2-Acyl-sn-glycero-3-phosphoethanolamine (n-C16:0) [periplasm] => 2-Acyl-sn-glycero-3-phosphoethanolamine (n-C16:0) [cytosol]. 2-Acyl-sn-glycero-3-phosphoethanolamine (n-C16:0) transporter via facilitated diffusion (periplasm), no gene assigned.
- 2-Acyl-sn-glycero-3-phosphoethanolamine (n-C16:1) [periplasm] => 2-Acyl-sn-glycero-3-phosphoethanolamine (n-C16:1) [cytosol]. 2-Acyl-sn-glycero-3-phosphoethanolamine (n-C16:1) transporter via facilitated diffusion (periplasm), no gene assigned.
- 2-Acyl-sn-glycero-3-phosphoethanolamine (n-C18:0) [periplasm] => 2-Acyl-sn-glycero-3-phosphoethanolamine (n-C18:0) [cytosol]. 2-Acyl-sn-glycero-3-phosphoethanolamine (n-C18:0) transporter via facilitated diffusion (periplasm), no gene assigned.
- 2-Acyl-sn-glycero-3-phosphoethanolamine (n-C18:1) [periplasm] => 2-Acyl-sn-glycero-3-phosphoethanolamine (n-C18:1) [cytosol]. 2-Acyl-sn-glycero-3-phosphoethanolamine (n-C18:1) transporter via facilitated diffusion (periplasm), no gene assigned.
- 2-Acyl-sn-glycero-3-phosphoglycerol (n-C12:0) [periplasm] => 2-Acyl-sn-glycero-3-phosphoglycerol (n-C12:0) [cytosol]. 2-Acyl-sn-glycero-3-phosphoglycerol (n-C12:0) transporter via facilitated diffusion (periplasm), no gene assigned.
- 2-Acyl-sn-glycero-3-phosphoglycerol (n-C14:0) [periplasm] => 2-Acyl-sn-glycero-3-phosphoglycerol (n-C14:0) [cytosol]. 2-Acyl-sn-glycero-3-phosphoglycerol (n-C14:0) transporter via facilitated diffusion (periplasm), no gene assigned.
- 2-Acyl-sn-glycero-3-phosphoglycerol (n-C14:1) [periplasm] => 2-Acyl-sn-glycero-3-phosphoglycerol (n-C14:1) [cytosol]. 2-Acyl-sn-glycero-3-phosphoglycerol (n-C14:1) transporter via facilitated diffusion (periplasm), no gene assigned.
- 2-Acyl-sn-glycero-3-phosphoglycerol (n-C16:0) [periplasm] => 2-Acyl-sn-glycero-3-phosphoglycerol (n-C16:0) [cytosol]. 2-Acyl-sn-glycero-3-phosphoglycerol (n-C16:0) transporter via facilitated diffusion (periplasm), no gene assigned.
- 2-Acyl-sn-glycero-3-phosphoglycerol (n-C16:1) [periplasm] => 2-Acyl-sn-glycero-3-phosphoglycerol (n-C16:1) [cytosol]. 2-Acyl-sn-glycero-3-phosphoglycerol (n-C16:1) transporter via facilitated diffusion (periplasm), no gene assigned.
- 2-Acyl-sn-glycero-3-phosphoglycerol (n-C18:0) [periplasm] => 2-Acyl-sn-glycero-3-phosphoglycerol (n-C18:0) [cytosol]. 2-Acyl-sn-glycero-3-phosphoglycerol (n-C18:0) transporter via facilitated diffusion (periplasm), no gene assigned.
- 2-Acyl-sn-glycero-3-phosphoglycerol (n-C18:1) [periplasm] => 2-Acyl-sn-glycero-3-phosphoglycerol (n-C18:1) [cytosol]. 2-Acyl-sn-glycero-3-phosphoglycerol (n-C18:1) transporter via facilitated diffusion (periplasm), no gene assigned.
- Sodium [periplasm] + 3-Methylbutanoic acid [periplasm] => Sodium [cytosol] + 3-Methylbutanoic acid [cytosol]. Na+/Isovalerate symport (periplasm), no gene assigned.
- H+ [periplasm] + 4-Hydroxyphenylacetate [periplasm] => H+ [cytosol] + 4-Hydroxyphenylacetate [cytosol]. 4 hydroxyphenylacetate transport in via proton symport periplasm, encoded by WP_092958727.1.
- Acetate [periplasm] + H+ [periplasm] <=> Acetate [cytosol] + H+ [cytosol]. Acetate reversible transport via proton symport (periplasm), no gene assigned.
- L-Arabinose [cytosol] + H+ [periplasm] => H+ [cytosol] + L-Arabinose [periplasm]. L-arabinose transport via proton antiport (periplasm), encoded by WP_092959367.1.
- Arsenite [cytosol] + Sodium [periplasm] => Sodium [cytosol] + Arsenite [periplasm]. Arsenite transporter via sodium antiport (periplasm), encoded by WP_067111143.1.
- L-Aspartate [periplasm] + H+ [periplasm] => L-Aspartate [cytosol] + H+ [cytosol]. L-aspartate transport in via proton symport (periplasm), encoded by WP_092957502.1.
- ATP [cytosol] + H2O [cytosol] + Calcium [periplasm] => ADP [cytosol] + Calcium [cytosol] + H+ [cytosol] + Phosphate [cytosol]. Calcium transport via ABC system (periplasm) (EC 3.6.3.8), encoded by WP_092958564.1 or WP_092959343.1.
- Choline [periplasm] + H+ [periplasm] => Choline [cytosol] + H+ [cytosol]. Choline transport via proton symport (periplasm), encoded by WP_092958872.1.
- CO2 [periplasm] <=> CO2 [cytosol]. CO2 transporter via diffusion (periplasm), spontaneous (no gene).
- L-Carnitine [periplasm] + H+ [periplasm] <=> L-Carnitine [cytosol] + H+ [cytosol]. L-carnitine outward transport (H+ antiport), encoded by WP_092952447.1.
- ATP [cytosol] + H2O [cytosol] + Crotonobetaine [periplasm] => ADP [cytosol] + Crotonobetaine [cytosol] + H+ [cytosol] + Phosphate [cytosol]. Crotonobetaine transport via ABC system (periplasm), no gene assigned.
- Crotonobetaine [periplasm] + H+ [periplasm] <=> Crotonobetaine [cytosol] + H+ [cytosol]. Cronobetaine outward transport (H+ antiport), encoded by WP_092952447.1.
- D-Alanine [periplasm] + H+ [periplasm] => D-Alanine [cytosol] + H+ [cytosol]. D-alanine transport in via proton symport (periplasm), no gene assigned.
- H+ [periplasm] + D Arabinose [cytosol] => H+ [cytosol] + D Arabinose [periplasm]. D-arabinose transport via proton antiport (periplasm), encoded by WP_092959367.1.
- Ethanol [periplasm] <=> Ethanol [cytosol]. Ethanol reversible transport via diffusion (periplasm), spontaneous (no gene).
- ATP [cytosol] + CoA [cytosol] + H+ [periplasm] + Isobutyrate [periplasm] => AMP [cytosol] + H+ [cytosol] + Diphosphate [cytosol] + Isobutyryl-CoA [cytosol]. Fatty-acid--CoA ligase (isobutanoate transport via vectoral Co-A coupling), encoded by WP_092951685.1.
- ATP [cytosol] + CoA [cytosol] + Butyrate (n-C4:0) [periplasm] + H+ [periplasm] => AMP [cytosol] + Butanoyl-CoA [cytosol] + H+ [cytosol] + Diphosphate [cytosol]. Fatty-acid--CoA ligase (butanoate transport via vectoral Co-A coupling), encoded by WP_092951685.1.
- ATP [cytosol] + CoA [cytosol] + H+ [periplasm] + 3-Methylbutanoic acid [periplasm] => AMP [cytosol] + H+ [cytosol] + Diphosphate [cytosol] + Isovaleryl-CoA [cytosol]. Fatty-acid--CoA ligase (isovalerate transport via vectoral Co-A coupling), encoded by WP_092951685.1.
- GTP [cytosol] + H2O [cytosol] + Fe2+ [periplasm] => Fe2+ [cytosol] + GDP [cytosol] + H+ [cytosol] + Phosphate [cytosol]. Iron (II) transport via ABC system (GTP) (periplasm), encoded by WP_092959559.1.
- GTP [cytosol] + H2O [cytosol] + Fe3+ [periplasm] => Fe3+ [cytosol] + GDP [cytosol] + H+ [cytosol] + Phosphate [cytosol]. Iron (III) transport via ABC system (GTP) (periplasm), encoded by WP_092959559.1.
- ATP [cytosol] + Enterochelin [cytosol] + H2O [cytosol] => ADP [cytosol] + H+ [cytosol] + Phosphate [cytosol] + Enterochelin [periplasm]. Enterochelin transport2 via ABC system periplasm, encoded by WP_092957170.1.
- ATP [cytosol] + H2O [cytosol] + Sn-Glycero-3-phosphoethanolamine [periplasm] => ADP [cytosol] + Sn-Glycero-3-phosphoethanolamine [cytosol] + H+ [cytosol] + Phosphate [cytosol]. Sn-glycerol-3-phosphoethanolamine transport via ABC system (periplasm), no gene assigned.
- D-Galacturonate [periplasm] + H+ [periplasm] <=> D-Galacturonate [cytosol] + H+ [cytosol]. D-galacturonate transport via proton symport, reversible (periplasm), encoded by WP_092955716.1.
- D-Glucuronate [periplasm] + H+ [periplasm] <=> D-Glucuronate [cytosol] + H+ [cytosol]. D-glucuronate transport via proton symport, reversible (periplasm), encoded by WP_092955716.1.
- L-Glutamate [periplasm] + H+ [periplasm] <=> L-Glutamate [cytosol] + H+ [cytosol]. L-glutamate transport via proton symport, reversible (periplasm), encoded by WP_092957502.1.
- Glycine betaine [periplasm] + H+ [periplasm] => Glycine betaine [cytosol] + H+ [cytosol]. Glycine betaine transport via proton symport (periplasm), encoded by WP_092952447.1.
- Phosphate [cytosol] + Glycerol 3-phosphate [periplasm] => Glycerol 3-phosphate [cytosol] + Phosphate [periplasm]. Glycerol-3-phosphate : phosphate antiporter (periplasm), no gene assigned.
- Glycerol [cytosol] <=> Glycerol [periplasm]. Glycerol transport via channel (periplasm), spontaneous (no gene).
- H2O [periplasm] <=> H2O [cytosol]. H2O transport via diffusion (periplasm), encoded by WP_092954856.1 (can also be spontaneous).
- 3-hydroxycinnamic acid [periplasm] + H+ [periplasm] <=> 3-hydroxycinnamic acid [cytosol] + H+ [cytosol]. 3-hydroxycinnamic acid transport via proton symport, reversible (periplasm), encoded by WP_092950717.1.
- H+ [periplasm] + Hexanoate (n-C6:0) [periplasm] <=> H+ [cytosol] + Hexanoate (n-C6:0) [cytosol]. Hexanoate transport via proton symport, reversible (periplasm), no gene assigned.
- 3-(3-hydroxy-phenyl)propionate [periplasm] + H+ [periplasm] <=> 3-(3-hydroxy-phenyl)propionate [cytosol] + H+ [cytosol]. 3-(3-hydroxyphenyl)propionate transport via proton symport, reversible (periplasm), encoded by WP_092950717.1.
- Lactose [cytosol] + H+ [periplasm] => H+ [cytosol] + Lactose [periplasm]. Lactose transport via proton aniport (periplasm), encoded by WP_092959367.1.
- L-Lysine [cytosol] + H+ [periplasm] => H+ [cytosol] + L-Lysine [periplasm]. L-lysine transport out via proton antiport (cytoplasm to periplasm), encoded by WP_092958097.1.
- Methanol [periplasm] <=> Methanol [cytosol]. Methanol reversible transport via diffusion (periplasm), spontaneous (no gene).
- M-Xylene [periplasm] <=> M-Xylene [cytosol]. XYLtpp, no gene assigned.
- ATP [cytosol] + H2O [cytosol] + Nitrate [periplasm] => ADP [cytosol] + H+ [cytosol] + Nitrate [cytosol] + Phosphate [cytosol]. Nitrate transport via ABC system (periplasm) (EC 3.6.3.26), encoded by WP_092951107.1 and WP_092953893.1.
- Formate [cytosol] + Oxalate [periplasm] <=> Oxalate [cytosol] + Formate [periplasm]. Oxalate:Formate antiporter (periplasm), no gene assigned.
- ATP [cytosol] + H2O [cytosol] + 1,2-didodecanoyl-sn-glycerol 3-phosphate [cytosol] => ADP [cytosol] + H+ [cytosol] + Phosphate [cytosol] + 1,2-didodecanoyl-sn-glycerol 3-phosphate [periplasm]. Phosphatidate transport via ABC system (n-C12:0, periplasm), encoded by WP_092953328.1 or WP_092955873.1.
- ATP [cytosol] + H2O [cytosol] + 1,2-ditetradecanoyl-sn-glycerol 3-phosphate [cytosol] => ADP [cytosol] + H+ [cytosol] + Phosphate [cytosol] + 1,2-ditetradecanoyl-sn-glycerol 3-phosphate [periplasm]. Phosphatidate transport via ABC system (n-C14:0, periplasm), encoded by WP_092953328.1 or WP_092955873.1.
- ATP [cytosol] + H2O [cytosol] + 1,2-ditetradec-7-enoyl-sn-glycerol 3-phosphate [cytosol] => ADP [cytosol] + H+ [cytosol] + Phosphate [cytosol] + 1,2-ditetradec-7-enoyl-sn-glycerol 3-phosphate [periplasm]. Phosphatidate transport via ABC system (n-C14:1, periplasm), encoded by WP_092953328.1 or WP_092955873.1.
- ATP [cytosol] + H2O [cytosol] + 1,2-dihexadecanoyl-sn-glycerol 3-phosphate [cytosol] => ADP [cytosol] + H+ [cytosol] + Phosphate [cytosol] + 1,2-dihexadecanoyl-sn-glycerol 3-phosphate [periplasm]. Phosphatidate transport via ABC system (n-C16:0, periplasm), encoded by WP_092953328.1 or WP_092955873.1.
- ATP [cytosol] + H2O [cytosol] + 1,2-dihexadec-9-enoyl-sn-glycerol 3-phosphate [cytosol] => ADP [cytosol] + H+ [cytosol] + Phosphate [cytosol] + 1,2-dihexadec-9-enoyl-sn-glycerol 3-phosphate [periplasm]. Phosphatidate transport via ABC system (n-C16:1, periplasm), encoded by WP_092953328.1 or WP_092955873.1.
- ATP [cytosol] + H2O [cytosol] + 1,2-dioctadecanoyl-sn-glycerol 3-phosphate [cytosol] => ADP [cytosol] + H+ [cytosol] + Phosphate [cytosol] + 1,2-dioctadecanoyl-sn-glycerol 3-phosphate [periplasm]. Phosphatidate transport via ABC system (n-C18:0, periplasm), encoded by WP_092953328.1 or WP_092955873.1.
- ATP [cytosol] + H2O [cytosol] + 1,2-dioctadec-11-enoyl-sn-glycerol 3-phosphate [cytosol] => ADP [cytosol] + H+ [cytosol] + Phosphate [cytosol] + 1,2-dioctadec-11-enoyl-sn-glycerol 3-phosphate [periplasm]. Phosphatidate transport via ABC system (n-C18:1, periplasm), encoded by WP_092953328.1 or WP_092955873.1.
- ATP [cytosol] + H2O [cytosol] + Phosphatidylethanolamine (didodecanoyl, n-C12:0) [cytosol] => ADP [cytosol] + H+ [cytosol] + Phosphate [cytosol] + Phosphatidylethanolamine (didodecanoyl, n-C12:0) [periplasm]. Phosphatidylethanolamine transport via ABC system (n-C12:0, periplasm), encoded by WP_092953328.1 or WP_092955873.1.
- ATP [cytosol] + H2O [cytosol] + Phosphatidylethanolamine (ditetradecanoyl, n-C14:0) [cytosol] => ADP [cytosol] + H+ [cytosol] + Phosphate [cytosol] + Phosphatidylethanolamine (ditetradecanoyl, n-C14:0) [periplasm]. Phosphatidylethanolamine transport via ABC system (n-C14:0, periplasm), encoded by WP_092953328.1 or WP_092955873.1.
- ATP [cytosol] + H2O [cytosol] + Phosphatidylethanolamine (ditetradec-7-enoyl, n-C14:1) [cytosol] => ADP [cytosol] + H+ [cytosol] + Phosphate [cytosol] + Phosphatidylethanolamine (ditetradec-7-enoyl, n-C14:1) [periplasm]. Phosphatidylethanolamine transport via ABC system (n-C14:1, periplasm), encoded by WP_092953328.1 or WP_092955873.1.
- ATP [cytosol] + H2O [cytosol] + Phosphatidylethanolamine (dihexadecanoyl, n-C16:0) [cytosol] => ADP [cytosol] + H+ [cytosol] + Phosphate [cytosol] + Phosphatidylethanolamine (dihexadecanoyl, n-C16:0) [periplasm]. Phosphatidylethanolamine transport via ABC system (n-C16:0, periplasm), encoded by WP_092953328.1 or WP_092955873.1.
- ATP [cytosol] + H2O [cytosol] + Phosphatidylethanolamine (dihexadec-9enoyl, n-C16:1) [cytosol] => ADP [cytosol] + H+ [cytosol] + Phosphate [cytosol] + Phosphatidylethanolamine (dihexadec-9enoyl, n-C16:1) [periplasm]. Phosphatidylethanolamine transport via ABC system (n-C16:1, periplasm), encoded by WP_092953328.1 or WP_092955873.1.
- ATP [cytosol] + H2O [cytosol] + Phosphatidylethanolamine (dioctadecanoyl, n-C18:0) [cytosol] => ADP [cytosol] + H+ [cytosol] + Phosphate [cytosol] + Phosphatidylethanolamine (dioctadecanoyl, n-C18:0) [periplasm]. Phosphatidylethanolamine transport via ABC system (n-C18:0, periplasm), encoded by WP_092953328.1 or WP_092955873.1.
- ATP [cytosol] + H2O [cytosol] + Phosphatidylethanolamine (dioctadec-11-enoyl, n-C18:1) [cytosol] => ADP [cytosol] + H+ [cytosol] + Phosphate [cytosol] + Phosphatidylethanolamine (dioctadec-11-enoyl, n-C18:1) [periplasm]. Phosphatidylethanolamine transport via ABC system (n-C18:1, periplasm), encoded by WP_092953328.1 or WP_092955873.1.
- ATP [cytosol] + H2O [cytosol] + Phosphatidylglycerol (didodecanoyl, n-C12:0) [cytosol] => ADP [cytosol] + H+ [cytosol] + Phosphate [cytosol] + Phosphatidylglycerol (didodecanoyl, n-C12:0) [periplasm]. Phosphatidylglycerol transport via ABC system (n-C12:0, periplasm), encoded by WP_092953328.1 or WP_092955873.1.
- ATP [cytosol] + H2O [cytosol] + Phosphatidylglycerol (ditetradecanoyl, n-C14:0) [cytosol] => ADP [cytosol] + H+ [cytosol] + Phosphate [cytosol] + Phosphatidylglycerol (ditetradecanoyl, n-C14:0) [periplasm]. Phosphatidylglycerol transport via ABC system (n-C14:0, periplasm), encoded by WP_092953328.1 or WP_092955873.1.
- ATP [cytosol] + H2O [cytosol] + Phosphatidylglycerol (ditetradec-7-enoyl, n-C14:1) [cytosol] => ADP [cytosol] + H+ [cytosol] + Phosphate [cytosol] + Phosphatidylglycerol (ditetradec-7-enoyl, n-C14:1) [periplasm]. Phosphatidylglycerol transport via ABC system (n-C14:1, periplasm), encoded by WP_092953328.1 or WP_092955873.1.
- ATP [cytosol] + H2O [cytosol] + Phosphatidylglycerol (dihexadecanoyl, n-C16:0) [cytosol] => ADP [cytosol] + H+ [cytosol] + Phosphate [cytosol] + Phosphatidylglycerol (dihexadecanoyl, n-C16:0) [periplasm]. Phosphatidylglycerol transport via ABC system (n-C16:0, periplasm), encoded by WP_092953328.1 or WP_092955873.1.
- ATP [cytosol] + H2O [cytosol] + Phosphatidylglycerol (dihexadec-9-enoyl, n-C16:1) [cytosol] => ADP [cytosol] + H+ [cytosol] + Phosphate [cytosol] + Phosphatidylglycerol (dihexadec-9-enoyl, n-C16:1) [periplasm]. Phosphatidylglycerol transport via ABC system (n-C16:1, periplasm), encoded by WP_092953328.1 or WP_092955873.1.
- ATP [cytosol] + H2O [cytosol] + Phosphatidylglycerol (dioctadecanoyl, n-C18:0) [cytosol] => ADP [cytosol] + H+ [cytosol] + Phosphate [cytosol] + Phosphatidylglycerol (dioctadecanoyl, n-C18:0) [periplasm]. Phosphatidylglycerol transport via ABC system (n-C18:0, periplasm), encoded by WP_092953328.1 or WP_092955873.1.
- ATP [cytosol] + H2O [cytosol] + Phosphatidylglycerol (dioctadec-11-enoyl, n-C18:1) [cytosol] => ADP [cytosol] + H+ [cytosol] + Phosphate [cytosol] + Phosphatidylglycerol (dioctadec-11-enoyl, n-C18:1) [periplasm]. Phosphatidylglycerol transport via ABC system (n-C18:1, periplasm), encoded by WP_092953328.1 or WP_092955873.1.
- ATP [cytosol] + H2O [cytosol] + Phosphatidylglycerophosphate (didodecanoyl, n-C12:0) [cytosol] => ADP [cytosol] + H+ [cytosol] + Phosphate [cytosol] + Phosphatidylglycerophosphate (didodecanoyl, n-C12:0) [periplasm]. Phosphatidylglycerophosphate transport via ABC system (n-C12:0, periplasm), encoded by WP_092953328.1 or WP_092955873.1.
- ATP [cytosol] + H2O [cytosol] + Phosphatidylglycerophosphate (ditetradecanoyl, n-C14:0) [cytosol] => ADP [cytosol] + H+ [cytosol] + Phosphate [cytosol] + Phosphatidylglycerophosphate (ditetradecanoyl, n-C14:0) [periplasm]. Phosphatidylglycerophosphate transport via ABC system (n-C14:0, periplasm), encoded by WP_092953328.1 or WP_092955873.1.
- ATP [cytosol] + H2O [cytosol] + Phosphatidylglycerophosphate (ditetradec-7-enoyl, n-C14:1) [cytosol] => ADP [cytosol] + H+ [cytosol] + Phosphate [cytosol] + Phosphatidylglycerophosphate (ditetradec-7-enoyl, n-C14:1) [periplasm]. Phosphatidylglycerophosphate transport via ABC system (n-C14:1, periplasm), encoded by WP_092953328.1 or WP_092955873.1.
- ATP [cytosol] + H2O [cytosol] + Phosphatidylglycerophosphate (dihexadecanoyl, n-C16:0) [cytosol] => ADP [cytosol] + H+ [cytosol] + Phosphate [cytosol] + Phosphatidylglycerophosphate (dihexadecanoyl, n-C16:0) [periplasm]. Phosphatidylglycerophosphate transport via ABC system (n-C16:0, periplasm), encoded by WP_092953328.1 or WP_092955873.1.
- ATP [cytosol] + H2O [cytosol] + Phosphatidylglycerophosphate (dihexadec-9-enoyl, n-C16:1) [cytosol] => ADP [cytosol] + H+ [cytosol] + Phosphate [cytosol] + Phosphatidylglycerophosphate (dihexadec-9-enoyl, n-C16:1) [periplasm]. Phosphatidylglycerophosphate transport via ABC system (n-C16:1, periplasm), encoded by WP_092953328.1 or WP_092955873.1.
- ATP [cytosol] + H2O [cytosol] + Phosphatidylglycerophosphate (dioctadecanoyl, n-C18:0) [cytosol] => ADP [cytosol] + H+ [cytosol] + Phosphate [cytosol] + Phosphatidylglycerophosphate (dioctadecanoyl, n-C18:0) [periplasm]. Phosphatidylglycerophosphate transport via ABC system (n-C18:0, periplasm), encoded by WP_092953328.1 or WP_092955873.1.
- ATP [cytosol] + H2O [cytosol] + Phosphatidylglycerophosphate (dioctadec-11-enoyl, n-C18:1) [cytosol] => ADP [cytosol] + H+ [cytosol] + Phosphate [cytosol] + Phosphatidylglycerophosphate (dioctadec-11-enoyl, n-C18:1) [periplasm]. Phosphatidylglycerophosphate transport via ABC system (n-C18:1, periplasm), encoded by WP_092953328.1 or WP_092955873.1.
- H2O [cytosol] + Diphosphate [cytosol] => 2 Phosphate [cytosol] + H+ [periplasm]. Inorganic diphosphatase (one proton translocation) (periplasm) (EC 3.6.1.1), encoded by WP_092954253.1.
- ATP [cytosol] + H2O [cytosol] + L-Prolinylglycine [periplasm] => ADP [cytosol] + H+ [cytosol] + Phosphate [cytosol] + L-Prolinylglycine [cytosol]. L-Prolinylglycine (Pro-Gly) transport via ABC system (periplasm), no gene assigned.
- H+ [periplasm] + L-Proline [periplasm] <=> H+ [cytosol] + L-Proline [cytosol]. L-proline reversible transport via proton symport (periplasm), encoded by WP_092952447.1 or WP_092958876.1.
- H+ [periplasm] + Shikimate [periplasm] => H+ [cytosol] + Shikimate [cytosol]. Shikimate transport in via proton symport (periplasm), encoded by WP_092952544.1.
- Spermidine [cytosol] + H+ [periplasm] => H+ [cytosol] + Spermidine [periplasm]. Spermidine transport out via proton antiport (periplasm), encoded by WP_092952709.1 and WP_092952946.1.
- ATP [cytosol] + H2O [cytosol] + Taurine [periplasm] => ADP [cytosol] + H+ [cytosol] + Phosphate [cytosol] + Taurine [cytosol]. Taurine transport via ABC system (periplasm) (EC 3.6.3.36), no gene assigned.
- H+ [periplasm] + 4-Hydroxybenzoate [periplasm] <=> 4-Hydroxybenzoate [cytosol] + H+ [cytosol]. UHBZ1t LPAREN pp RPAREN, no gene assigned.
- H+ [periplasm] + Arsenate [periplasm] <=> Arsenate [cytosol] + H+ [cytosol]. Arsenate reversible transport via symport (periplasm), encoded by WP_092954545.1.
- Arsenate [cytosol] + Sodium [periplasm] => Sodium [cytosol] + Arsenate [periplasm]. Arsenate transporter via sodium antiport (periplasm), encoded by WP_067111143.1.
- D-Carnitine [periplasm] + H+ [periplasm] <=> D-Carnitine [cytosol] + H+ [cytosol]. D-carnitine outward transport (H+ antiport), encoded by WP_092952447.1.
- D-Carnitine [cytosol] + L-Carnitine [periplasm] => L-Carnitine [cytosol] + D-Carnitine [periplasm]. L-carnitine/D-carnitine antiporter (periplasm), no gene assigned.
- ATP [cytosol] + H2O [cytosol] + L-Cysteine [periplasm] => ADP [cytosol] + L-Cysteine [cytosol] + H+ [cytosol] + Phosphate [cytosol]. L-cysteine uptake via ABC system (periplasm) (EC 3.6.3.21), no gene assigned.
- L-Cysteine [cytosol] => L-Cysteine [periplasm]. L-cysteine export via facilitated transport, encoded by WP_092952437.1 or WP_092955926.1.
- H+ [cytosol] + Indole [cytosol] => H+ [periplasm] + Indole [periplasm]. Indole transport via proton symport, irreversible (periplasm), encoded by WP_092951868.1 or WP_092958166.1 or (WP_092958166.1 and WP_092958168.1) or (WP_092952130.1 and WP_092958166.1 and WP_092958168.1).
- H+ [periplasm] + Indole [periplasm] <=> H+ [cytosol] + Indole [cytosol]. Indole transport via proton symport, reversible (periplasm), no gene assigned.
- H+ [periplasm] + Melibiose [periplasm] => H+ [cytosol] + Melibiose [cytosol]. Melibiose transport in via symport (periplasm), encoded by WP_092960293.1.
- Melibiose [cytosol] + H+ [periplasm] => H+ [cytosol] + Melibiose [periplasm]. Melibiose transport in via antiport (periplasm), encoded by WP_092959367.1.

Subsystem: Transport, Inner Membrane